NAD(+) biosynthesis in Apophysomyces ossiformis

Class: Cofactor biosynthesis. Proteins placed by automatic annotation (unreviewed entries).

Sub-pathway: NAD(+) from nicotinamide D-ribonucleotide
Step 1 of 1: nicotinamide-nucleotide adenylyltransferase (EC 2.7.7.1). Genes: EC973_006747 (A0A8H7EQ81)
  beta-nicotinamide D-ribonucleotide + ATP + H(+) = diphosphate + NAD(+) [RHEA:21360]

Sub-pathway: nicotinate D-ribonucleotide from nicotinate
Step 1 of 1: nicotinate phosphoribosyltransferase (EC 6.3.4.21). Genes: NPT1 (EC973_009217, A0A8H7BPE5)
  5-phospho-alpha-D-ribose 1-diphosphate + nicotinate + ATP + H2O = nicotinate beta-D-ribonucleotide + ADP + phosphate + diphosphate [RHEA:36163]

Sub-pathway: quinolinate from L-kynurenine
Step 1 of 3: kynurenine 3-monooxygenase (EC 1.14.13.9). Genes: BNA4 (EC973_004698, A0A8H7BL06)
  L-kynurenine + NADPH + O2 + H(+) = 3-hydroxy-L-kynurenine + NADP(+) + H2O [RHEA:20545]
Step 2 of 3: kynureninase (EC 3.7.1.3). Genes: BNA5 (EC973_003022, A0A8H7BY43)
  L-kynurenine + H2O = anthranilate + L-alanine + H(+) [RHEA:16813]
  3-hydroxy-L-kynurenine + H2O = 3-hydroxyanthranilate + L-alanine + H(+) [RHEA:25143]
Step 3 of 3: 3-hydroxyanthranilate 3,4-dioxygenase (EC 1.13.11.6). Genes: BNA1 (EC973_004450, A0A8H7BSV3)
  3-hydroxyanthranilate + O2 = (2Z,4Z)-2-amino-3-carboxymuconate 6-semialdehyde [RHEA:17953]

Sub-pathway: nicotinate D-ribonucleotide from quinolinate
Step 1 of 1: nicotinate-nucleotide diphosphorylase (carboxylating) (EC 2.4.2.19). Genes: EC973_007762 (A0A8H7BW22)
  nicotinate beta-D-ribonucleotide + CO2 + diphosphate = quinolinate + 5-phospho-alpha-D-ribose 1-diphosphate + 2 H(+) [RHEA:12733]

Sub-pathway: deamido-NAD(+) from nicotinate D-ribonucleotide
Step 1 of 1: nicotinate-nucleotide adenylyltransferase (EC 2.7.7.18); nicotinamide-nucleotide adenylyltransferase (EC 2.7.7.1). Genes: EC973_004492 (A0A8H7BL91)
  nicotinate beta-D-ribonucleotide + ATP + H(+) = deamido-NAD(+) + diphosphate [RHEA:22860]
  beta-nicotinamide D-ribonucleotide + ATP + H(+) = diphosphate + NAD(+) [RHEA:21360]

Sub-pathway: NAD(+) from deamido-NAD(+) (L-Gln route)
Step 1 of 1: NAD(+) synthase (glutamine-hydrolyzing) (EC 6.3.5.1). Genes: QNS1 (EC973_000270, A0A8H7C0E6)
  deamido-NAD(+) + L-glutamine + ATP + H2O = L-glutamate + AMP + diphosphate + NAD(+) + H(+) [RHEA:24384]
